3-deoxy-D-manno-octulosonate biosynthesis in Kushneria phyllosphaerae

Class: Carbohydrate biosynthesis. Proteins placed by automatic annotation (unreviewed entries).

Sub-pathway: 3-deoxy-D-manno-octulosonate from D-ribulose 5-phosphate
Step 2 of 3: 3-deoxy-8-phosphooctulonate synthase (EC 2.5.1.55). Genes: kdsA (KSP9073_01864, A0A2R8CLQ8)
  D-arabinose 5-phosphate + phosphoenolpyruvate + H2O = 3-deoxy-alpha-D-manno-2-octulosonate-8-phosphate + phosphate [RHEA:14053]
